Organism: Anabaena cylindrica PCC 7122, genome GCF_000317695.1 (Cyanobacteriota); 9 of 9 orthologous groups of one pathway present.

- NadB, Aspartate oxidase (COG0029; EC 1.4.3.16): ANACY_RS24055 (WP_015216835.1, 555 aa)
- NadA, Quinolinate synthase (COG0379; EC 2.5.1.72): ANACY_RS05465 (WP_015213329.1, 320 aa)
- NadC, Nicotinate-nucleotide pyrophosphorylase (COG0157; EC 2.4.2.19): ANACY_RS07270 (WP_015213637.1, 287 aa)
- PncB, Nicotinate phosphoribosyltransferase (COG1488; EC 6.3.4.21): ANACY_RS08225 (WP_015213817.1, 465 aa)
- NadD, Nicotinate mononucleotide adenylyltransferase (COG1057; EC 2.7.7.18): ANACY_RS01285 (WP_015212525.1, 226 aa)
- NadE, NAD+ synthase (COG0171; EC 6.3.1.5): ANACY_RS08245 (WP_015213821.1, 564 aa)
- NadR, Nicotinamide mononucleotide adenylyltransferase (COG1056; EC 2.7.7.1): ANACY_RS00270 (WP_015212325.1, 329 aa)
- PncC, Nicotinamide mononucleotide deamidase (COG1546; EC 3.5.1.42): ANACY_RS18770 (WP_015215798.1, 416 aa)
- NadR3, Ribosylnicotinamide kinase (COG3172; EC 2.7.1.22): ANACY_RS00270 (WP_015212325.1, 329 aa)

Pathway or system: NAD biosynthesis.
